# RNA degradation - Leptotrichia mesophila
KEGG pathway lmes03018
Organism: Leptotrichia mesophila (Prokaryotes > Bacteria > Fusobacteriota > Leptotrichia)
Projected from a reference pathway through KEGG orthologs, so not all of it need apply to this organism.
Only part of this genome's gene assignments is listed here.
Class: Genetic Information Processing > Folding, sorting and degradation

[Genes]
  pfkA (AB8B23_05215): 6-phosphofructokinase 1 [K00850; EC 2.7.1.11]
  pnp (AB8B23_05275): polyribonucleotide nucleotidyltransferase [K00962; EC 2.7.7.8]
  eno (AB8B23_11250): enolase 1/2/3 [K01689; EC 4.2.1.11]
  rho (AB8B23_10165): transcription termination factor Rho [K03628]
  groL (AB8B23_06625): chaperonin GroEL [K04077; EC 5.6.1.7]
  rnr (AB8B23_01475): ribonuclease R [K12573; EC 3.1.13.1]
  AB8B23_10415: ribonuclease J [K12574; EC 3.1.-.-]
  rny (AB8B23_08975): ribonucrease Y [K18682; EC 3.1.-.-]
